MapMan bin: Protein modification > phosphorylation > TKL protein kinase superfamily > LRR-XIII protein kinase families
Species: Lactuca sativa
Database: MapMan bin assignment (PLAZA 5.0)
Identifier: 18.4.1.13
Parent bin: Protein modification > phosphorylation > TKL protein kinase superfamily
Child terms with annotated genes: Protein modification > phosphorylation > TKL protein kinase superfamily > LRR-XIII protein kinase families > protein kinase (LRR-XIIIa) (4); Protein modification > phosphorylation > TKL protein kinase superfamily > LRR-XIII protein kinase families > protein kinase (LRR-XIIIb) (2)

Protein modification > phosphorylation > TKL protein kinase superfamily > LRR-XIII protein kinase families > protein kinase (LRR-XIIIa) (4):
- Lsat_1_v5_gn_5_60820
- Lsat_1_v5_gn_4_107361
- Lsat_1_v5_gn_3_25501
- Lsat_1_v5_gn_7_100460

Protein modification > phosphorylation > TKL protein kinase superfamily > LRR-XIII protein kinase families > protein kinase (LRR-XIIIb) (2):
- Lsat_1_v5_gn_8_70621
- Lsat_1_v5_gn_9_52781
